Clusters of the STRING functional association network
Organism: Blastomyces parvus

Cyclin A/B1/B2 associated events during G2/M transition, and Protein phosphatase 4 complex: GX51_08066 (SET domain-containing protein); GX51_07941 (Leucine carboxyl methyltransferase 1); GX51_07487 (Serine/threonine-protein phosphatase); GX51_06905 (Protein phosphatase methylesterase 1); GX51_04755 (Serine/threonine-protein phosphatase); GX51_05917 (Uncharacterized protein); GX51_05893 (Uncharacterized protein); GX51_04080 (Serine/threonine-protein phosphatase); GX51_05384 (Uncharacterized protein); GX51_05005 (Uncharacterized protein); GX51_04919 (SMK-1 domain-containing protein); GX51_04326 (Protein phosphatase PP2A regulatory subunit B); GX51_01802 (Serine/threonine-protein phosphatase 2A activator); GX51_01186 (Protein phosphatase 2 (Formerly 2A), regulatory subunit A); GX51_01316 (Serine/threonine-protein phosphatase 2A activator); GX51_00237 (Protein phosphatase); GX51_00524 (Serine/threonine-protein phosphatase 2A 56 kDa regulatory subunit)
Protein phosphatase 4 complex, and PTPA superfamily: GX51_07487 (Serine/threonine-protein phosphatase); GX51_04755 (Serine/threonine-protein phosphatase); GX51_05917 (Uncharacterized protein); GX51_05893 (Uncharacterized protein); GX51_04080 (Serine/threonine-protein phosphatase); GX51_05384 (Uncharacterized protein); GX51_05005 (Uncharacterized protein); GX51_04919 (SMK-1 domain-containing protein); GX51_01802 (Serine/threonine-protein phosphatase 2A activator); GX51_01316 (Serine/threonine-protein phosphatase 2A activator)
Protein phosphatase 4 complex, and PTPA superfamily: GX51_04755 (Serine/threonine-protein phosphatase); GX51_05005 (Uncharacterized protein); GX51_04919 (SMK-1 domain-containing protein); GX51_01802 (Serine/threonine-protein phosphatase 2A activator); GX51_01316 (Serine/threonine-protein phosphatase 2A activator)
Protein phosphatase type 2A complex, and Serine esterase: GX51_06905 (Protein phosphatase methylesterase 1); GX51_04326 (Protein phosphatase PP2A regulatory subunit B); GX51_01186 (Protein phosphatase 2 (Formerly 2A), regulatory subunit A); GX51_00237 (Protein phosphatase); GX51_00524 (Serine/threonine-protein phosphatase 2A 56 kDa regulatory subunit)
Cell cortex of cell tip, and Astral microtubule organization: GX51_06805 (Uncharacterized protein); GX51_04786 (AIP3 domain-containing protein); GX51_03154 (Uncharacterized protein); GX51_02198 (SH3 domain-containing protein); GX51_00591 (CMGC/DYRK/DYRK2 protein kinase)
Mixed, incl. Contractile ring, and EF-hand domain pair: GX51_08158 (Uncharacterized protein); GX51_08032 (IQ domain-containing protein containing GTPase activating protein); GX51_08068 (Uncharacterized protein); GX51_07831 (Uncharacterized protein); GX51_06433 (DNA repair protein RAD7); GX51_07602 (Uncharacterized protein); GX51_07471 (Uncharacterized protein); GX51_06104 (Calcium-binding protein NCS-1); GX51_07476 (Uncharacterized protein); GX51_07299 (Xeroderma pigmentosum group C-complementing protein); GX51_07255 (Peptidylprolyl isomerase); GX51_06957 (C2 domain-containing protein); GX51_06937 (Uncharacterized protein); GX51_06492 (CRIB domain-containing protein); GX51_06571 (Uncharacterized protein); GX51_06458 (Zn(2)-C6 fungal-type domain-containing protein); GX51_06308 (Uncharacterized protein); GX51_06148 (DJ-1_PfpI domain-containing protein); GX51_06184 (Uncharacterized protein); GX51_05725 (Uncharacterized protein); GX51_03979 (Uncharacterized protein); GX51_05312 (EF-hand domain-containing protein); GX51_05190 (Uncharacterized protein); GX51_04779 (Uncharacterized protein); GX51_04774 (DJ-1_PfpI domain-containing protein); GX51_04463 (Uncharacterized protein); GX51_04391 (CDT1_C domain-containing protein); GX51_04007 (TGc domain-containing protein); GX51_03632 (Calmodulin); GX51_03590 (1-aminocyclopropane-1-carboxylate deaminase); GX51_03091 (Peptidylprolyl isomerase); GX51_02761 (Serine/threonine protein kinase); GX51_00981 (Uncharacterized protein); GX51_02577 (Zn(2)-C6 fungal-type domain-containing protein); GX51_02628 (Zn(2)-C6 fungal-type domain-containing protein); GX51_02280 (Calcineurin subunit B); GX51_00511 (Uncharacterized protein); GX51_01823 (Serine/threonine-protein phosphatase); GX51_01884 (BZIP domain-containing protein); GX51_01635 (Zn(2)-C6 fungal-type domain-containing protein); GX51_01311 (Xeroderma pigmentosum group C-complementing protein); GX51_01109 (Cut12 domain-containing protein); GX51_00816 (Uncharacterized protein); GX51_00751 (CAMK/CAMK1/CAMK1-CMK protein kinase); GX51_00763 (Uncharacterized protein); GX51_00393 (Putative_PNPOx domain-containing protein); GX51_00231 (Myosin heavy chain); GX51_00273 (Uncharacterized protein); GX51_00028 (Uncharacterized protein); GX51_00220 (Uncharacterized protein)
Mixed, incl. EF-hand domain pair, and Muscle contraction: GX51_08158 (Uncharacterized protein); GX51_08032 (IQ domain-containing protein containing GTPase activating protein); GX51_08068 (Uncharacterized protein); GX51_06433 (DNA repair protein RAD7); GX51_07602 (Uncharacterized protein); GX51_07471 (Uncharacterized protein); GX51_06104 (Calcium-binding protein NCS-1); GX51_07476 (Uncharacterized protein); GX51_07299 (Xeroderma pigmentosum group C-complementing protein); GX51_07255 (Peptidylprolyl isomerase); GX51_06492 (CRIB domain-containing protein); GX51_06458 (Zn(2)-C6 fungal-type domain-containing protein); GX51_06308 (Uncharacterized protein); GX51_06148 (DJ-1_PfpI domain-containing protein); GX51_06184 (Uncharacterized protein); GX51_05725 (Uncharacterized protein); GX51_03979 (Uncharacterized protein); GX51_05312 (EF-hand domain-containing protein); GX51_04774 (DJ-1_PfpI domain-containing protein); GX51_04463 (Uncharacterized protein); GX51_04391 (CDT1_C domain-containing protein); GX51_04007 (TGc domain-containing protein); GX51_03632 (Calmodulin); GX51_03091 (Peptidylprolyl isomerase); GX51_02761 (Serine/threonine protein kinase); GX51_02628 (Zn(2)-C6 fungal-type domain-containing protein); GX51_02280 (Calcineurin subunit B); GX51_00511 (Uncharacterized protein); GX51_01823 (Serine/threonine-protein phosphatase); GX51_01884 (BZIP domain-containing protein); GX51_01311 (Xeroderma pigmentosum group C-complementing protein); GX51_01109 (Cut12 domain-containing protein); GX51_00816 (Uncharacterized protein); GX51_00751 (CAMK/CAMK1/CAMK1-CMK protein kinase); GX51_00763 (Uncharacterized protein); GX51_00393 (Putative_PNPOx domain-containing protein); GX51_00231 (Myosin heavy chain); GX51_00273 (Uncharacterized protein); GX51_00028 (Uncharacterized protein)
Mixed, incl. EF-hand domain pair, and Calmodulin binding: GX51_08158 (Uncharacterized protein); GX51_08032 (IQ domain-containing protein containing GTPase activating protein); GX51_08068 (Uncharacterized protein); GX51_06433 (DNA repair protein RAD7); GX51_07471 (Uncharacterized protein); GX51_06104 (Calcium-binding protein NCS-1); GX51_07476 (Uncharacterized protein); GX51_07299 (Xeroderma pigmentosum group C-complementing protein); GX51_07255 (Peptidylprolyl isomerase); GX51_06492 (CRIB domain-containing protein); GX51_06458 (Zn(2)-C6 fungal-type domain-containing protein); GX51_06308 (Uncharacterized protein); GX51_06148 (DJ-1_PfpI domain-containing protein); GX51_06184 (Uncharacterized protein); GX51_05725 (Uncharacterized protein); GX51_03979 (Uncharacterized protein); GX51_05312 (EF-hand domain-containing protein); GX51_04774 (DJ-1_PfpI domain-containing protein); GX51_04463 (Uncharacterized protein); GX51_04007 (TGc domain-containing protein); GX51_03632 (Calmodulin); GX51_03091 (Peptidylprolyl isomerase); GX51_02761 (Serine/threonine protein kinase); GX51_02280 (Calcineurin subunit B); GX51_00511 (Uncharacterized protein); GX51_01823 (Serine/threonine-protein phosphatase); GX51_01884 (BZIP domain-containing protein); GX51_01311 (Xeroderma pigmentosum group C-complementing protein); GX51_00816 (Uncharacterized protein); GX51_00751 (CAMK/CAMK1/CAMK1-CMK protein kinase); GX51_00393 (Putative_PNPOx domain-containing protein); GX51_00231 (Myosin heavy chain); GX51_00273 (Uncharacterized protein)
Mixed, incl. EF-hand domain pair, and Calmodulin binding: GX51_08032 (IQ domain-containing protein containing GTPase activating protein); GX51_08068 (Uncharacterized protein); GX51_06433 (DNA repair protein RAD7); GX51_06104 (Calcium-binding protein NCS-1); GX51_07476 (Uncharacterized protein); GX51_07299 (Xeroderma pigmentosum group C-complementing protein); GX51_07255 (Peptidylprolyl isomerase); GX51_06492 (CRIB domain-containing protein); GX51_06458 (Zn(2)-C6 fungal-type domain-containing protein); GX51_06148 (DJ-1_PfpI domain-containing protein); GX51_06184 (Uncharacterized protein); GX51_05725 (Uncharacterized protein); GX51_03979 (Uncharacterized protein); GX51_05312 (EF-hand domain-containing protein); GX51_04774 (DJ-1_PfpI domain-containing protein); GX51_04007 (TGc domain-containing protein); GX51_03632 (Calmodulin); GX51_03091 (Peptidylprolyl isomerase); GX51_02761 (Serine/threonine protein kinase); GX51_02280 (Calcineurin subunit B); GX51_00511 (Uncharacterized protein); GX51_01823 (Serine/threonine-protein phosphatase); GX51_01884 (BZIP domain-containing protein); GX51_01311 (Xeroderma pigmentosum group C-complementing protein); GX51_00816 (Uncharacterized protein); GX51_00751 (CAMK/CAMK1/CAMK1-CMK protein kinase); GX51_00231 (Myosin heavy chain); GX51_00273 (Uncharacterized protein)
Mixed, incl. Mitotic actomyosin contractile ring assembly, and Calcium-mediated signaling: GX51_08032 (IQ domain-containing protein containing GTPase activating protein); GX51_08068 (Uncharacterized protein); GX51_06104 (Calcium-binding protein NCS-1); GX51_07476 (Uncharacterized protein); GX51_07255 (Peptidylprolyl isomerase); GX51_06492 (CRIB domain-containing protein); GX51_06148 (DJ-1_PfpI domain-containing protein); GX51_06184 (Uncharacterized protein); GX51_05725 (Uncharacterized protein); GX51_05312 (EF-hand domain-containing protein); GX51_04774 (DJ-1_PfpI domain-containing protein); GX51_03632 (Calmodulin); GX51_03091 (Peptidylprolyl isomerase); GX51_02761 (Serine/threonine protein kinase); GX51_02280 (Calcineurin subunit B); GX51_00511 (Uncharacterized protein); GX51_01823 (Serine/threonine-protein phosphatase); GX51_01884 (BZIP domain-containing protein); GX51_01311 (Xeroderma pigmentosum group C-complementing protein); GX51_00816 (Uncharacterized protein); GX51_00751 (CAMK/CAMK1/CAMK1-CMK protein kinase); GX51_00231 (Myosin heavy chain); GX51_00273 (Uncharacterized protein)
Mixed, incl. Mitotic actomyosin contractile ring assembly, and Glyoxalase III activity: GX51_08032 (IQ domain-containing protein containing GTPase activating protein); GX51_08068 (Uncharacterized protein); GX51_07476 (Uncharacterized protein); GX51_06492 (CRIB domain-containing protein); GX51_06148 (DJ-1_PfpI domain-containing protein); GX51_05725 (Uncharacterized protein); GX51_04774 (DJ-1_PfpI domain-containing protein); GX51_02761 (Serine/threonine protein kinase); GX51_01884 (BZIP domain-containing protein); GX51_00816 (Uncharacterized protein); GX51_00231 (Myosin heavy chain); GX51_00273 (Uncharacterized protein)
Mixed, incl. Myosin II complex, and RasGAP C-terminus: GX51_08032 (IQ domain-containing protein containing GTPase activating protein); GX51_08068 (Uncharacterized protein); GX51_07476 (Uncharacterized protein); GX51_06492 (CRIB domain-containing protein); GX51_02761 (Serine/threonine protein kinase); GX51_00816 (Uncharacterized protein); GX51_00231 (Myosin heavy chain)
Actin lateral binding, and Glyoxalase III activity: GX51_06148 (DJ-1_PfpI domain-containing protein); GX51_05725 (Uncharacterized protein); GX51_04774 (DJ-1_PfpI domain-containing protein); GX51_01884 (BZIP domain-containing protein); GX51_00273 (Uncharacterized protein)
Mixed, incl. Calcium-mediated signaling, and FKBP-type peptidyl-prolyl cis-trans isomerase: GX51_06104 (Calcium-binding protein NCS-1); GX51_07255 (Peptidylprolyl isomerase); GX51_06184 (Uncharacterized protein); GX51_05312 (EF-hand domain-containing protein); GX51_03632 (Calmodulin); GX51_03091 (Peptidylprolyl isomerase); GX51_02280 (Calcineurin subunit B); GX51_00511 (Uncharacterized protein); GX51_01823 (Serine/threonine-protein phosphatase); GX51_01311 (Xeroderma pigmentosum group C-complementing protein); GX51_00751 (CAMK/CAMK1/CAMK1-CMK protein kinase)
Calcineurin complex, and FKBP-type peptidyl-prolyl cis-trans isomerase: GX51_06104 (Calcium-binding protein NCS-1); GX51_07255 (Peptidylprolyl isomerase); GX51_03091 (Peptidylprolyl isomerase); GX51_02280 (Calcineurin subunit B); GX51_00511 (Uncharacterized protein); GX51_01823 (Serine/threonine-protein phosphatase)
Mitotic actomyosin contractile ring, and BAR domain: GX51_07831 (Uncharacterized protein); GX51_06957 (C2 domain-containing protein); GX51_06937 (Uncharacterized protein); GX51_04779 (Uncharacterized protein); GX51_03590 (1-aminocyclopropane-1-carboxylate deaminase); GX51_00220 (Uncharacterized protein)
Mixed, incl. Protein insertion into ER membrane, and Pericentric heterochromatin assembly: GX51_08334 (Uncharacterized protein); GX51_08014 (CUE domain-containing protein); GX51_07620 (Uncharacterized protein); GX51_07177 (Stc1 domain-containing protein); GX51_06923 (Uncharacterized protein); GX51_08020 (ULP_PROTEASE domain-containing protein); GX51_07248 (Uncharacterized protein); GX51_07265 (Csm1 domain-containing protein); GX51_07250 (Zn(2)-C6 fungal-type domain-containing protein); GX51_07176 (Uncharacterized protein); GX51_07089 (Protein phosphatase); GX51_07108 (Uncharacterized protein); GX51_07020 (Uncharacterized protein); GX51_06423 (Uncharacterized protein); GX51_05861 (Zn(2)-C6 fungal-type domain-containing protein); GX51_05020 (Uncharacterized protein); GX51_05078 (Transcriptional regulatory protein moc3); GX51_04829 (Uncharacterized protein); GET1 (Protein GET1); GX51_04614 (Zn(2)-C6 fungal-type domain-containing protein); GX51_04348 (CLP1_P domain-containing protein); GX51_04041 (Zn(2)-C6 fungal-type domain-containing protein); GX51_03922 (Uncharacterized protein); GET3 (ATPase GET3); GX51_03602 (ULP_PROTEASE domain-containing protein); GX51_03388 (Uncharacterized protein); GX51_03203 (Zn(2)-C6 fungal-type domain-containing protein); GX51_01318 (Uncharacterized protein); GX51_02927 (Zn(2)-C6 fungal-type domain-containing protein); GX51_01124 (RIX1 domain-containing protein); GX51_02674 (N-acetyltransferase domain-containing protein); GX51_02517 (Pre-rRNA-processing protein IPI1); GX51_01094 (Uncharacterized protein); GX51_00728 (Uncharacterized protein); GX51_00669 (Pre-rRNA-processing protein IPI3)
Mixed, incl. Pericentric heterochromatin assembly, and SUMO is proteolytically processed: GX51_08334 (Uncharacterized protein); GX51_07177 (Stc1 domain-containing protein); GX51_08020 (ULP_PROTEASE domain-containing protein); GX51_07248 (Uncharacterized protein); GX51_07265 (Csm1 domain-containing protein); GX51_07176 (Uncharacterized protein); GX51_07020 (Uncharacterized protein); GX51_05861 (Zn(2)-C6 fungal-type domain-containing protein); GX51_05020 (Uncharacterized protein); GX51_05078 (Transcriptional regulatory protein moc3); GX51_04614 (Zn(2)-C6 fungal-type domain-containing protein); GX51_04348 (CLP1_P domain-containing protein); GX51_03922 (Uncharacterized protein); GX51_03602 (ULP_PROTEASE domain-containing protein); GX51_03388 (Uncharacterized protein); GX51_03203 (Zn(2)-C6 fungal-type domain-containing protein); GX51_01124 (RIX1 domain-containing protein); GX51_02517 (Pre-rRNA-processing protein IPI1); GX51_01094 (Uncharacterized protein); GX51_00669 (Pre-rRNA-processing protein IPI3)
Mixed, incl. SUMO is proteolytically processed, and Polyribonucleotide 5-hydroxyl-kinase Clp1/Grc3: GX51_07177 (Stc1 domain-containing protein); GX51_08020 (ULP_PROTEASE domain-containing protein); GX51_07248 (Uncharacterized protein); GX51_07265 (Csm1 domain-containing protein); GX51_07020 (Uncharacterized protein); GX51_05861 (Zn(2)-C6 fungal-type domain-containing protein); GX51_05020 (Uncharacterized protein); GX51_04614 (Zn(2)-C6 fungal-type domain-containing protein); GX51_04348 (CLP1_P domain-containing protein); GX51_03602 (ULP_PROTEASE domain-containing protein); GX51_03388 (Uncharacterized protein); GX51_03203 (Zn(2)-C6 fungal-type domain-containing protein); GX51_01124 (RIX1 domain-containing protein); GX51_02517 (Pre-rRNA-processing protein IPI1); GX51_00669 (Pre-rRNA-processing protein IPI3)
Mixed, incl. Polyribonucleotide 5-hydroxyl-kinase Clp1/Grc3, and Las1 complex: GX51_08020 (ULP_PROTEASE domain-containing protein); GX51_07020 (Uncharacterized protein); GX51_05861 (Zn(2)-C6 fungal-type domain-containing protein); GX51_05020 (Uncharacterized protein); GX51_04348 (CLP1_P domain-containing protein); GX51_03388 (Uncharacterized protein); GX51_03203 (Zn(2)-C6 fungal-type domain-containing protein); GX51_01124 (RIX1 domain-containing protein); GX51_02517 (Pre-rRNA-processing protein IPI1); GX51_00669 (Pre-rRNA-processing protein IPI3)
Mixed, incl. Polyribonucleotide 5-hydroxyl-kinase Clp1/Grc3, and Las1 complex: GX51_08020 (ULP_PROTEASE domain-containing protein); GX51_04348 (CLP1_P domain-containing protein); GX51_03388 (Uncharacterized protein); GX51_02517 (Pre-rRNA-processing protein IPI1); GX51_00669 (Pre-rRNA-processing protein IPI3)
GET complex, and TRC complex: GX51_06923 (Uncharacterized protein); GX51_07250 (Zn(2)-C6 fungal-type domain-containing protein); GX51_07089 (Protein phosphatase); GX51_07108 (Uncharacterized protein); GX51_06423 (Uncharacterized protein); GET1 (Protein GET1); GX51_04041 (Zn(2)-C6 fungal-type domain-containing protein); GET3 (ATPase GET3); GX51_02927 (Zn(2)-C6 fungal-type domain-containing protein); GX51_00728 (Uncharacterized protein)
TRC complex, and GET complex: GX51_06923 (Uncharacterized protein); GX51_07089 (Protein phosphatase); GX51_07108 (Uncharacterized protein); GET1 (Protein GET1); GET3 (ATPase GET3)
Mixed, incl. Calcium-dependent phospholipid binding, and Serine-type endopeptidase activity: GX51_08281 (Uncharacterized protein); GX51_06840 (Uncharacterized protein); GX51_08071 (Uncharacterized protein); GX51_08089 (Uncharacterized protein); GX51_08040 (Uncharacterized protein); GX51_06540 (Protein kinase domain-containing protein); GX51_07822 (Uncharacterized protein); GX51_07885 (Nbl1_Borealin_N domain-containing protein); GX51_07705 (Uncharacterized protein); GX51_07634 (Uncharacterized protein); GX51_07475 (ACT_3 domain-containing protein); GX51_05911 (RING-type domain-containing protein); GX51_07221 (Uncharacterized protein); GX51_07199 (Chromatin structure-remodeling complex protein RSC7); GX51_05349 (Uncharacterized protein); GX51_06096 (EXPERA domain-containing protein); GX51_06057 (Phytase-like domain-containing protein); GX51_05900 (Uncharacterized protein); GX51_05705 (Peptidase_S9 domain-containing protein); GX51_05708 (Uncharacterized protein); GX51_05712 (Uncharacterized protein); GX51_04944 (Uncharacterized protein); GX51_05018 (Uncharacterized protein); GX51_04796 (Uncharacterized protein); GX51_04785 (Uncharacterized protein); GX51_04135 (Uncharacterized protein); GX51_04226 (Uncharacterized protein); GX51_02461 (GH16 domain-containing protein); GX51_03945 (Uncharacterized protein); GX51_01663 (Zn(2)-C6 fungal-type domain-containing protein); GX51_02727 (Bromo domain-containing protein); GX51_02667 (Nitrite reductase, copper-containing); GX51_02831 (Peroxin/Ferlin domain-containing protein); GX51_01083 (Uncharacterized protein); GX51_02250 (Uncharacterized protein); GX51_01450 (Uncharacterized protein); GX51_01181 (G_PROTEIN_RECEP_F2_4 domain-containing protein); GX51_01382 (FAD-binding FR-type domain-containing protein); GX51_01027 (Uncharacterized protein); GX51_01026 (Extracellular matrix protein 14); GX51_00718 (Peroxin-2); GX51_00685 (ZZ-type domain-containing protein)
Mixed, incl. Calcium-dependent phospholipid binding, and Serine-type endopeptidase activity: GX51_06840 (Uncharacterized protein); GX51_08089 (Uncharacterized protein); GX51_08040 (Uncharacterized protein); GX51_06540 (Protein kinase domain-containing protein); GX51_07885 (Nbl1_Borealin_N domain-containing protein); GX51_07705 (Uncharacterized protein); GX51_07634 (Uncharacterized protein); GX51_07475 (ACT_3 domain-containing protein); GX51_05911 (RING-type domain-containing protein); GX51_07221 (Uncharacterized protein); GX51_07199 (Chromatin structure-remodeling complex protein RSC7); GX51_06096 (EXPERA domain-containing protein); GX51_06057 (Phytase-like domain-containing protein); GX51_05900 (Uncharacterized protein); GX51_05705 (Peptidase_S9 domain-containing protein); GX51_05708 (Uncharacterized protein); GX51_05712 (Uncharacterized protein); GX51_04944 (Uncharacterized protein); GX51_05018 (Uncharacterized protein); GX51_04796 (Uncharacterized protein); GX51_04785 (Uncharacterized protein); GX51_04135 (Uncharacterized protein); GX51_04226 (Uncharacterized protein); GX51_03945 (Uncharacterized protein); GX51_01663 (Zn(2)-C6 fungal-type domain-containing protein); GX51_02727 (Bromo domain-containing protein); GX51_02667 (Nitrite reductase, copper-containing); GX51_02831 (Peroxin/Ferlin domain-containing protein); GX51_01083 (Uncharacterized protein); GX51_02250 (Uncharacterized protein); GX51_01450 (Uncharacterized protein); GX51_01181 (G_PROTEIN_RECEP_F2_4 domain-containing protein); GX51_01382 (FAD-binding FR-type domain-containing protein); GX51_01027 (Uncharacterized protein); GX51_01026 (Extracellular matrix protein 14); GX51_00718 (Peroxin-2); GX51_00685 (ZZ-type domain-containing protein)
Mixed, incl. Serine-type endopeptidase activity, and ACT domain: GX51_08089 (Uncharacterized protein); GX51_06540 (Protein kinase domain-containing protein); GX51_07885 (Nbl1_Borealin_N domain-containing protein); GX51_07705 (Uncharacterized protein); GX51_07475 (ACT_3 domain-containing protein); GX51_07199 (Chromatin structure-remodeling complex protein RSC7); GX51_06057 (Phytase-like domain-containing protein); GX51_05705 (Peptidase_S9 domain-containing protein); GX51_05708 (Uncharacterized protein); GX51_05712 (Uncharacterized protein); GX51_04944 (Uncharacterized protein); GX51_05018 (Uncharacterized protein); GX51_04135 (Uncharacterized protein); GX51_02667 (Nitrite reductase, copper-containing); GX51_02831 (Peroxin/Ferlin domain-containing protein); GX51_01083 (Uncharacterized protein); GX51_01450 (Uncharacterized protein); GX51_01382 (FAD-binding FR-type domain-containing protein); GX51_01027 (Uncharacterized protein); GX51_01026 (Extracellular matrix protein 14); GX51_00718 (Peroxin-2); GX51_00685 (ZZ-type domain-containing protein)
Mixed, incl. Serine hydrolase activity, and ACT domain: GX51_08089 (Uncharacterized protein); GX51_07705 (Uncharacterized protein); GX51_07475 (ACT_3 domain-containing protein); GX51_06057 (Phytase-like domain-containing protein); GX51_05705 (Peptidase_S9 domain-containing protein); GX51_05712 (Uncharacterized protein); GX51_04944 (Uncharacterized protein); GX51_05018 (Uncharacterized protein); GX51_02831 (Peroxin/Ferlin domain-containing protein); GX51_01083 (Uncharacterized protein); GX51_01450 (Uncharacterized protein); GX51_01382 (FAD-binding FR-type domain-containing protein); GX51_01027 (Uncharacterized protein); GX51_01026 (Extracellular matrix protein 14); GX51_00718 (Peroxin-2); GX51_00685 (ZZ-type domain-containing protein)
Mixed, incl. ACT domain , and Peroxin domain: GX51_07705 (Uncharacterized protein); GX51_07475 (ACT_3 domain-containing protein); GX51_05705 (Peptidase_S9 domain-containing protein); GX51_05712 (Uncharacterized protein); GX51_04944 (Uncharacterized protein); GX51_05018 (Uncharacterized protein); GX51_02831 (Peroxin/Ferlin domain-containing protein); GX51_01382 (FAD-binding FR-type domain-containing protein); GX51_01027 (Uncharacterized protein); GX51_00685 (ZZ-type domain-containing protein)
Mixed, incl. Peroxin domain, and G protein-coupled receptor activity: GX51_05712 (Uncharacterized protein); GX51_05018 (Uncharacterized protein); GX51_02831 (Peroxin/Ferlin domain-containing protein); GX51_01027 (Uncharacterized protein); GX51_00685 (ZZ-type domain-containing protein)
